Transport, Outer Membrane in Mycobacterium leprae TN
Subsystem of EMBL GEMs Mycobacterium leprae TN, a genome-scale metabolic model of Mycobacterium leprae TN. It holds 4 reactions.
The model file names no subsystems; reactions are grouped by the subsystem or pathway that their identifiers have in BiGG, VMH, KEGG or MetaCyc, so a group may be only a fragment of its pathway.

- Catechol [extracellular space] ⇌ Catechol [periplasm]. Catechol transport via diffusion  extracellular to periplasm, no gene assigned.
- Fe-enterobactin [extracellular space] + H+ [periplasm] → H+ [cytosol] + Fe-enterobactin [periplasm]. Fe-enterobactin transport via ton system (extracellular), no gene assigned.
- Protoheme [periplasm] → Protoheme [extracellular space]. Protoheme transport irreversible out via diffusion (periplasm to extracellular), no gene assigned.
- Tetradecenoate (n-C14:1) [extracellular space] → Tetradecenoate (n-C14:1) [periplasm]. Tetradecenoate transport via facilitated irreversible diffusion (extracellular to periplasm), no gene assigned.